UMP biosynthesis via salvage pathway in Aerococcus urinaehominis

Class: Pyrimidine metabolism. Proteins placed by automatic annotation (unreviewed entries).

Sub-pathway: UMP from uracil
Step 1 of 1: uracil phosphoribosyltransferase (EC 2.4.2.9). Genes: upp (AWM75_01550, A0A0X8FK25)
  UMP + diphosphate = 5-phospho-alpha-D-ribose 1-diphosphate + uracil [RHEA:13017]

Sub-pathway: UMP from uridine
Step 1 of 1: uridine/cytidine kinase (EC 2.7.1.48). Genes: udk (AWM75_07220, A0A0X8FM02)
  uridine + ATP = UMP + ADP + H(+) [RHEA:16825]
  cytidine + ATP = CMP + ADP + H(+) [RHEA:24674]
